Polypeptide chain elongation in Lactiplantibacillus mudanjiangensis

Class: Protein biosynthesis. Proteins placed by automatic annotation (unreviewed entries).

Other members. Genes: efp (MUDAN_MDHGFNIF_01325, A0A660E6Q2)
